Organism: Xanthomonas cerealis pv. cerealis. Proteins placed by automatic annotation (unreviewed entries).

Sub-pathway: UDP from UMP (UMPK route)
Step 1 of 1: UMP kinase (EC 2.7.4.22). Genes: pyrH (E4A48_04160, A0A514EAM7)
  UMP + ATP = UDP + ADP [RHEA:24400]

Sub-pathway: CTP from UDP
Step 2 of 2: CTP synthase (glutamine hydrolyzing) (EC 6.3.4.2). Genes: pyrG (E4A48_08415, A0A514ECF0)
  UTP + L-glutamine + ATP + H2O = CTP + L-glutamate + ADP + phosphate + 2 H(+) [RHEA:26426]
  UTP + NH4(+) + ATP = CTP + ADP + phosphate + 2 H(+) [RHEA:16597]
  L-glutamine + H2O = L-glutamate + NH4(+) [RHEA:15889]

Pathway: CTP biosynthesis via de novo pathway (pyrimidine metabolism) in Xanthomonas cerealis pv. cerealis.
